# Protein translocation > mitochondrion > outer mitochondrion membrane TOM translocation system > component Tom20

Organism: Oryza sativa ssp. japonica
Source: MapMan bin assignment (PLAZA 5.0)

Genes assigned to this bin (1):
- LOC4327752 (probable mitochondrial import receptor subunit TOM20)

Identifier: 23.2.1.5
Parent bin: Protein translocation > mitochondrion > outer mitochondrion membrane TOM translocation system
